EMBL GEMs Nocardiopsis potens DSM 45234: Folate Metabolism
Organism: Nocardiopsis potens DSM 45234
12 reactions and 11 genes.
The model file names no subsystems; reactions are grouped by the subsystem or pathway that their identifiers have in BiGG, VMH, KEGG or MetaCyc, so a group may be only a fragment of its pathway.

1. Glycolaldehyde dehydrogenase (GCALDD), EC 1.2.1.21
   Glycolaldehyde + H2O + NAD+ -> Glycolate + 2 H+ + NADH  (cytosol)
   Genes: WP_026120439.1

2. 2-amino-4-hydroxy-6-hydroxymethyldihydropteridine diphosphokinase (HPPK)
   ATP + 2 Amino 4 hydroxy 6 hydroxymethyl 7 8 dihydropteridine -> AMP + H+ + 2 Amino 4 hydroxy 6 hydroxymethyl 7 8 dihydropteridine diphosphate  (cytosol)
   Genes: WP_017593240.1

3. Dihydropteroate synthase (FOLD3), EC 2.5.1.15
   4-Aminobenzoate + 2 Amino 4 hydroxy 6 hydroxymethyl 7 8 dihydropteridine diphosphate -> Dihydropteroate + Diphosphate  (cytosol)
   Genes: WP_051065300.1 or WP_081620544.1

4. Methylenetetrahydrofolate dehydrogenase (NADP) (MTHFD), EC 1.5.1.5
   5,10-Methylenetetrahydrofolate + NADP+ <-> 5,10-Methenyltetrahydrofolate + NADPH  (cytosol)
   Genes: WP_017595014.1

5. Methenyltetrahydrofolate cyclohydrolase (MTHFC), EC 3.5.4.9
   H2O + 5,10-Methenyltetrahydrofolate <-> 10-Formyltetrahydrofolate + H+  (cytosol)
   Genes: WP_017592878.1 or WP_017595014.1

6. Formyltetrahydrofolate deformylase (FTHFD), EC 3.5.1.10
   10-Formyltetrahydrofolate + H2O -> Formate + H+ + 5,6,7,8-Tetrahydrofolate  (cytosol)
   Genes: WP_017592678.1

7. Formate-tetrahydrofolate ligase (FTHFLi), EC 6.3.4.3
   ATP + Formate + 5,6,7,8-Tetrahydrofolate -> 10-Formyltetrahydrofolate + ADP + Phosphate  (cytosol)
   Genes: WP_017592878.1

8. Tetrahydrofolate aminomethyltransferase (THFAT), EC 2.1.2.10
   H2O + 5,10-Methenyltetrahydrofolate -> 5-Formyltetrahydrofolate + H+  (cytosol)

9. Aminomethyltransferase (FOMETRi), EC 2.1.2.10
   5-Formyltetrahydrofolate + H+ -> H2O + 5,10-Methenyltetrahydrofolate  (cytosol)
   Genes: WP_051065463.1

10. 5 formethyltetrahydrofolate cyclo ligase (FTHFCL), EC 6.3.3.2
   5-Formyltetrahydrofolate + ATP -> ADP + 5,10-Methenyltetrahydrofolate + Phosphate  (cytosol)
   Genes: WP_017592227.1

11. Methylenetetrahydrofolate dehydrogenase  NAD (MTHFD2i), EC 1.5.1.15
   5,10-Methylenetetrahydrofolate + NAD+ -> 5,10-Methenyltetrahydrofolate + NADH  (cytosol)
   Genes: WP_017595014.1

12. 5 10 methylenetetrahydrofolatereductase  NADPH (MTHFR3), EC 1.5.1.20
   2 H+ + 5,10-Methylenetetrahydrofolate + NADPH -> 5-Methyltetrahydrofolate + NADP+  (cytosol)
   Genes: WP_017591131.1 or WP_017594275.1